NAD(+) biosynthesis in Acidovorax kalamii

Class: Cofactor biosynthesis. Proteins placed by automatic annotation (unreviewed entries).

Sub-pathway: NAD(+) from deamido-NAD(+) (L-Gln route)
Step 1 of 1: NAD(+) synthase (glutamine-hydrolyzing) (EC 6.3.5.1). Genes: nadE (CBY09_15295, A0A235EIZ7), nadE (CBY09_03385, A0A235EQ62)
  deamido-NAD(+) + L-glutamine + ATP + H2O = L-glutamate + AMP + diphosphate + NAD(+) + H(+) [RHEA:24384]

Sub-pathway: iminoaspartate from L-aspartate (oxidase route)
Step 1 of 1: L-aspartate oxidase (EC 1.4.3.16). Genes: CBY09_19810 (A0A235EGW6)
  L-aspartate + O2 = iminosuccinate + H2O2 [RHEA:25876]

Sub-pathway: nicotinate D-ribonucleotide from nicotinate
Step 1 of 1: nicotinate phosphoribosyltransferase (EC 6.3.4.21). Genes: pncB (CBY09_17815, A0A235EI65), pncB (CBY09_03390, A0A235EPG1)
  5-phospho-alpha-D-ribose 1-diphosphate + nicotinate + ATP + H2O = nicotinate beta-D-ribonucleotide + ADP + phosphate + diphosphate [RHEA:36163]

Sub-pathway: quinolinate from L-kynurenine
Step 2 of 3: kynureninase (EC 3.7.1.3). Genes: kynU (CBY09_07655, A0A235ENN1)
  3-hydroxy-L-kynurenine + H2O = 3-hydroxyanthranilate + L-alanine + H(+) [RHEA:25143]
  L-kynurenine + H2O = anthranilate + L-alanine + H(+) [RHEA:16813]

Sub-pathway: quinolinate from iminoaspartate
Step 1 of 1: quinolinate synthase (EC 2.5.1.72). Genes: CBY09_19860 (A0A235EGX4)
  iminosuccinate + dihydroxyacetone phosphate = quinolinate + phosphate + 2 H2O + H(+) [RHEA:25888]

Sub-pathway: nicotinate D-ribonucleotide from quinolinate
Step 1 of 1: nicotinate-nucleotide diphosphorylase (carboxylating) (EC 2.4.2.19). Genes: CBY09_19865 (A0A235EHN1)
  nicotinate beta-D-ribonucleotide + CO2 + diphosphate = quinolinate + 5-phospho-alpha-D-ribose 1-diphosphate + 2 H(+) [RHEA:12733]
